Organism: Brassica oleracea
Source: MapMan bin assignment (PLAZA 5.0)

Genes assigned to this bin (1):
- BolC2t08622H

MapMan bin: Coenzyme metabolism > phylloquinone biosynthesis > multifunctional phylloquinone biosynthesis protein (PHYLLO)
Identifier: 7.14.3
Parent bin: Coenzyme metabolism > phylloquinone biosynthesis
